Glycine and Serine Metabolism in Phenylobacterium zucineum HLK1
Subsystem of EMBL GEMs Phenylobacterium zucineum HLK1, a genome-scale metabolic model of Phenylobacterium zucineum HLK1. It holds 7 reactions and 8 genes.
The model file names no subsystems; reactions are grouped by the subsystem or pathway that their identifiers have in BiGG, VMH, KEGG or MetaCyc, so a group may be only a fragment of its pathway.

1. Alanine glyoxylate aminotransferase  irreversible, EC 2.6.1.44
   L-Alanine + Glyoxylate <=> Glycine + Pyruvate  (cytosol)
   Genes: WP_012522558.1

2. Glycine hydroxymethyltransferase, reversible, EC 2.1.2.1
   L-Serine + 5,6,7,8-Tetrahydrofolate <=> Glycine + H2O + 5,10-Methylenetetrahydrofolate  (cytosol)
   Genes: WP_012522228.1

3. Glycine C-acetyltransferase, EC 2.3.1.37
   Acetyl-CoA + Glycine <=> L-2-Amino-3-oxobutanoate + CoA  (cytosol)

4. Phosphoglycerate dehydrogenase, EC 1.1.1.95
   3-Phospho-D-glycerate + NAD+ => 3-Phosphohydroxypyruvate + H+ + NADH  (cytosol)
   Genes: WP_012523200.1 or WP_012523819.1

5. Phosphoserine transaminase, EC 2.6.1.52
   3-Phosphohydroxypyruvate + L-Glutamate => 2-Oxoglutarate + O-Phospho-L-serine  (cytosol)
   Genes: WP_012523820.1

6. Phosphoserine phosphatase (L-serine), EC 3.1.3.3
   H2O + O-Phospho-L-serine => Phosphate + L-Serine  (cytosol)
   Genes: WP_012521437.1

7. L-serine deaminase, EC 4.3.1.19
   L-Serine => Ammonium + Pyruvate  (cytosol)
   Genes: WP_012521164.1 or WP_041373700.1